Isopentenyl diphosphate biosynthesis via DXP pathway in Klebsiella pneumoniae IS43

Class: Isoprenoid biosynthesis. Proteins placed by automatic annotation (unreviewed entries).

Sub-pathway: isopentenyl diphosphate from 1-deoxy-D-xylulose 5-phosphate
Step 1 of 6: 1-deoxy-D-xylulose-5-phosphate reductoisomerase (EC 1.1.1.267). Genes: W1DNW5
  2-C-methyl-D-erythritol 4-phosphate + NADP(+) = 1-deoxy-D-xylulose 5-phosphate + NADPH + H(+) [RHEA:13717]
Step 5 of 6: (E)-4-hydroxy-3-methylbut-2-enyl-diphosphate synthase (flavodoxin) (EC 1.17.7.3). Genes: ispG (W1DL83)
  (2E)-4-hydroxy-3-methylbut-2-enyl diphosphate + oxidized [flavodoxin] + H2O + 2 H(+) = 2-C-methyl-D-erythritol 2,4-cyclic diphosphate + reduced [flavodoxin] [RHEA:43604]
Step 6 of 6: 4-hydroxy-3-methylbut-2-enyl diphosphate reductase (EC 1.17.7.4). Genes: ispH (W1DHM3)
  dimethylallyl diphosphate + 2 oxidized [2Fe-2S]-[ferredoxin] + H2O = (2E)-4-hydroxy-3-methylbut-2-enyl diphosphate + 2 reduced [2Fe-2S]-[ferredoxin] + 2 H(+) [RHEA:24825]
  isopentenyl diphosphate + 2 oxidized [2Fe-2S]-[ferredoxin] + H2O = (2E)-4-hydroxy-3-methylbut-2-enyl diphosphate + 2 reduced [2Fe-2S]-[ferredoxin] + 2 H(+) [RHEA:24488]
